Lipopolysaccharide biosynthesis in Escherichia fergusonii ATCC 35469
Subsystem of AGORA2 Escherichia fergusonii ATCC 35469, a genome-scale metabolic model of Escherichia fergusonii ATCC 35469, version 2.01. It holds 30 reactions and 30 genes.

reaction | equation | compartment | EC | gene rule | PMID
KDOPSr: 3-deoxy-D-manno-octulosonic-acid 8-phosphate synthease, reversible | D-Arabinose 5-phosphate + H2O + Phosphoenolpyruvate <=> 3-Deoxy-D-manno-octulosonate 8-phosphate + phosphate | cytosol | 2.5.1.55 | g.2499.peg.596 | -
KDOPP: 3-deoxy-manno-octulosonate-8-phosphatase | H2O + 3-Deoxy-D-manno-octulosonate 8-phosphate => 3-Deoxy-D-manno-2-octulosonate + phosphate | cytosol | 3.1.3.45 | g.2499.peg.2703 | -
KDOCT2: 3-deoxy-manno-octulosonate cytidylyltransferase | CTP + 3-Deoxy-D-manno-2-octulosonate => CMP-3-deoxy-D-manno-octulosonate + Diphosphate | cytosol | 2.7.7.38 | g.2499.peg.390 or (g.2499.peg.1304 or g.2499.peg.139) | -
CDOSKT: 3-deoxy-D-manno-octulosonic acid transferase | CMP-3-deoxy-D-manno-octulosonate + KDO-lipid IV(A) <=> CMP + H+ + KDO(2)-lipid IV(A) | cytosol | 2.4.99.13 | g.2499.peg.3590 | -
EDTXS1: Endotoxin Synthesis (lauroyl transferase) | Dodecanoyl-ACP (n-C12:0ACP) + KDO(2)-lipid IV(A) => acyl carrier protein + KDO(2)-lipid IV(A) with laurate | cytosol | 2.3.1.- | g.2499.peg.572 or g.2499.peg.4106 | -
EDTXS2: Endotoxin Synthesis (myristoyl transferase) | KDO(2)-lipid IV(A) with laurate + Myristoyl-ACP (n-C14:0ACP) => acyl carrier protein + KDO(2)-lipid (A) | cytosol | 2.3.1.- | g.2499.peg.915 or g.2499.peg.671 | -
HEPT1: heptosyltransferase I (LPS core synthesis) | ADP-L-glycero-D-manno-heptose + KDO(2)-lipid (A) => ADP + H+ + heptosyl-kdo2-lipidA | cytosol | 2.4.1.- | g.2499.peg.3313 | -
HEPT2: heptosyltransferase II (LPS core synthesis) | ADP-L-glycero-D-manno-heptose + heptosyl-kdo2-lipidA => ADP + H+ + heptosyl-heptosyl-kdo2-lipidA | cytosol | 2.4.1.- | g.2499.peg.3385 | -
HEPK1: LPS heptose kinase I (LPS core synthesis) | ATP + heptosyl-heptosyl-kdo2-lipidA => ADP + H+ + phospho-heptosyl-heptosyl-kdo2-lipidA | cytosol | 2.7.1.166 | g.2499.peg.3390 | -
HEPT3: heptosyltransferase III (LPS core synthesis) | ADP-L-glycero-D-manno-heptose + phospho-heptosyl-heptosyl-kdo2-lipidA => ADP + H+ + heptosyl-phospho-heptosyl-heptosyl-kdo2-lipidA | cytosol | 2.4.1.- | g.2499.peg.3547 | -
HEPK2: LPS heptose kinase II (LPS core synthesis) | ATP + heptosyl-phospho-heptosyl-heptosyl-kdo2-lipidA => ADP + H+ + phospho-heptosyl-phospho-heptosyl-heptosyl-kdo2-lipidA | cytosol | 2.7.1.167 | g.2499.peg.3464 | -
MOAT3C: 3-deoxy-D-manno-octulosonic acid transferase III (LPS core biosynthesis) | CMP-3-deoxy-D-manno-octulosonate + phospho-heptosyl-phospho-heptosyl-heptosyl-kdo2-lipidA => CMP + H+ + kdo-phospho-heptosyl-phospho-heptosyl-heptosyl-kdo2-lipidA | cytosol | 2.4.99.12 | g.2499.peg.3874 | -
RHAT1: rhamnosyltransferase I (LPS core biosynthesis) | dTDP-L-rhamnose + kdo-phospho-heptosyl-phospho-heptosyl-heptosyl-kdo2-lipidA => dTDP + H+ + inner core oligosaccharide lipid A (E coli) | cytosol | 2.4.1.- | - | -
GLCTR1: glucosyltransferase I (LPS core synthesis) | inner core oligosaccharide lipid A (E coli) + UDPglucose => glucosyl-inner core oligosaccharide lipid A + H+ + UDP | cytosol | 2.4.1.- | g.2499.peg.3974 | -
GALT1: galactosyltransferase I (LPS core synthesis) | glucosyl-inner core oligosaccharide lipid A + UDPglucose => galactosyl-glucosyl-inner core oligosaccharide lipid A + H+ + UDP | cytosol | 2.4.1.- | g.2499.peg.3960 or g.2499.peg.3183 | -
GLCTR2: glucosyltransferase II (LPS core synthesis) | galactosyl-glucosyl-inner core oligosaccharide lipid A + UDPglucose => glucosyl-galactosyl-glucosyl-inner core oligosaccharide lipid A + H+ + UDP | cytosol | 2.4.1.- | g.2499.peg.3082 | -
GLCTR3: glucosyltransferase III (LPS core synthesis) | glucosyl-galactosyl-glucosyl-inner core oligosaccharide lipid A + UDPglucose => glucosyl-glucosyl-galactosyl-glucosyl-inner core oligosaccharide lipid A + H+ + UDP | cytosol | 2.4.1.- | g.2499.peg.3576 | -
HEPT4: heptosyltransferase IV (LPS core synthesis) | ADP-L-glycero-D-manno-heptose + glucosyl-glucosyl-galactosyl-glucosyl-inner core oligosaccharide lipid A => ADP + core oligosaccharide lipid A + H+ | cytosol | 2.4.1.56 | g.2499.peg.3751 or g.2499.peg.3954 | -
MOAT: 3-deoxy-D-manno-octulosonic acid transferase | CMP-3-deoxy-D-manno-octulosonate + 2,3,23-Tetrakis(beta-hydroxymyristoyl)-D-glucosaminyl-1,6-beta-D-glucosamine 1,4-bisphosphate => CMP + H+ + KDO-lipid IV(A) | cytosol | 2.4.99.12 | g.2499.peg.3590 | -
S7PIr: sedoheptulose 7-phosphate isomerase (reversible) | Sedoheptulose 7-phosphate <=> D-Glycero-D-manno-heptose 7-phosphate | cytosol | 5.3.1.- | - | -
GMHEPK: D-glycero-D-manno-heptose 7-phosphate kinase | ATP + D-Glycero-D-manno-heptose 7-phosphate => ADP + D-Glycero-D-manno-heptose 1,7-bisphosphate + H+ | cytosol | 2.7.1.167, 2.7.7.70 | - | -
GMHEPPA: D-glycero-D-manno-heptose 1,7-bisphosphate phosphatase | D-Glycero-D-manno-heptose 1,7-bisphosphate + H2O => D-Glycero-D-manno-heptose 1-phosphate + phosphate | cytosol | 3.1.3.82, 3.1.3.83 | g.2499.peg.1719 | -
GMHEPAT: D-glycero-D-manno-hepose 1-phosphate adenyltransferase | ATP + D-Glycero-D-manno-heptose 1-phosphate + H+ => ADP-D-glycero-D-manno-heptose + Diphosphate | cytosol | 2.7.1.167, 2.7.7.70 | - | -
AGMHE: ADP-D-glycero-D-manno-heptose epimerase | ADP-D-glycero-D-manno-heptose => ADP-L-glycero-D-manno-heptose | cytosol | 5.1.3.20 | g.2499.peg.3075 | -
TDPDRRr: dTDP-4-dehydrorhamnose reductase, reversible | dTDP-4-dehydro-6-deoxy-L-mannose(2-) + H+ + NADPH <=> dTDP-L-rhamnose + NADP+ | cytosol | 1.1.1.133 | - | -
UHGADA: UDP-3-O-acetylglucosamine deacetylase | H2O + UDP-3-O-(3-hydroxytetradecanoyl)-N-acetylglucosamine => Acetate + UDP-3-O-(3-hydroxytetradecanoyl)-D-glucosamine | cytosol | 3.5.1.108 | g.2499.peg.836 | -
U23GAAT: UDP-3-O-(3-hydroxymyristoyl)glucosamine acyltransferase | (R)-3-Hydroxytetradecanoyl-[acyl-carrier protein] + UDP-3-O-(3-hydroxytetradecanoyl)-D-glucosamine => acyl carrier protein + H+ + UDP-2,3-bis(3-hydroxytetradecanoyl)glucosamine | cytosol | 2.3.1.191 | g.2499.peg.1373 | -
LPADSS: Lipid A disaccaride synthase | 2,3-Bis(3-hydroxytetradecanoyl)-beta-D-glucosaminyl 1-phosphate + UDP-2,3-bis(3-hydroxytetradecanoyl)glucosamine => H+ + Lipid A Disaccharide + UDP | cytosol | 2.4.1.182 | g.2499.peg.1741 | -
TDSK: Tetraacyldisaccharide 4kinase | ATP + Lipid A Disaccharide => ADP + H+ + 2,3,23-Tetrakis(beta-hydroxymyristoyl)-D-glucosaminyl-1,6-beta-D-glucosamine 1,4-bisphosphate | cytosol | 2.7.1.130 | g.2499.peg.39 | -
USHD: UDP-sugar hydrolase | H2O + UDP-2,3-bis(3-hydroxytetradecanoyl)glucosamine => 2 H+ + 2,3-Bis(3-hydroxytetradecanoyl)-beta-D-glucosaminyl 1-phosphate + UMP | cytosol | 3.6.1.45 | g.2499.peg.3767 | -